A KEGG organism pathway
Organism: Candidatus Riesia pediculicola (Prokaryotes > Bacteria > Enterobacteria > Riesia)
Projected from a reference pathway through KEGG orthologs, so not all of it need apply to this organism.
Only part of this genome's gene assignments is listed here.

Reaction sequence 1 (genes listed for only part of it)
1) CO2 + D-Ribulose 1,5-bisphosphate => 3-Phospho-D-glycerate. Reaction R00024.
2) 3-Phospho-D-glycerate => 3-Phospho-D-glyceroyl phosphate. ATP + 3-Phospho-D-glycerate <=> ADP + 3-Phospho-D-glyceroyl phosphate (R01512, EC 2.7.2.3). Catalysed by phosphoglycerate kinase: pgk (RIEPE_0220).
3) 3-Phospho-D-glyceroyl phosphate => D-Glyceraldehyde 3-phosphate. D-Glyceraldehyde 3-phosphate + Orthophosphate + NAD+ <=> 3-Phospho-D-glyceroyl phosphate + NADH + H+ (R01061, EC 1.2.1.12). Catalysed by glyceraldehyde 3-phosphate dehydrogenase (phosphorylating): gap (RIEPE_0127).
4) D-Glyceraldehyde 3-phosphate <=> Glycerone phosphate (R01015, EC 5.3.1.1). Catalysed by triosephosphate isomerase (TIM): tpiA (RIEPE_0382).
5) D-Glyceraldehyde 3-phosphate + Glycerone phosphate => D-Fructose 1,6-bisphosphate. D-Fructose 1,6-bisphosphate <=> Glycerone phosphate + D-Glyceraldehyde 3-phosphate (R01068, EC 4.1.2.13). Catalysed by fructose-bisphosphate aldolase, class II: fbaA (RIEPE_0221).
6) D-Fructose 1,6-bisphosphate => D-Fructose 6-phosphate. Reaction R00762.
7) D-Fructose 6-phosphate + D-Glyceraldehyde 3-phosphate <=> D-Erythrose 4-phosphate + D-Xylulose 5-phosphate (R01067, EC 2.2.1.1). Catalysed by transketolase: tkt (RIEPE_0218).
8) D-Erythrose 4-phosphate + Glycerone phosphate => Sedoheptulose 1,7-bisphosphate. Sedoheptulose 1,7-bisphosphate <=> Glycerone phosphate + D-Erythrose 4-phosphate (R01829, EC 4.1.2.13). Catalysed by fructose-bisphosphate aldolase, class II: fbaA.
9) From the product of step 7: D-Erythrose 4-phosphate + D-Fructose 6-phosphate => Sedoheptulose 7-phosphate + D-Glyceraldehyde 3-phosphate. Sedoheptulose 7-phosphate + D-Glyceraldehyde 3-phosphate <=> D-Erythrose 4-phosphate + D-Fructose 6-phosphate (R08575, EC 2.2.1.2). Catalysed by transaldolase: RIEPE_0546.
10) From the product of step 8: Sedoheptulose 1,7-bisphosphate => Sedoheptulose 7-phosphate. Reaction R01845.
11) Sedoheptulose 7-phosphate + D-Glyceraldehyde 3-phosphate <=> D-Ribose 5-phosphate + D-Xylulose 5-phosphate (R01641, EC 2.2.1.1). Catalysed by transketolase: tkt.
12) D-Ribose 5-phosphate <=> D-Ribulose 5-phosphate (R01056, EC 5.3.1.6). Catalysed by ribose 5-phosphate isomerase A: rpiA (RIEPE_0117).
13) From the product of step 11: D-Xylulose 5-phosphate => D-Ribulose 5-phosphate. D-Ribulose 5-phosphate <=> D-Xylulose 5-phosphate (R01529, EC 5.1.3.1). Catalysed by ribulose-phosphate 3-epimerase: rpe (RIEPE_0536).
14) D-Ribulose 5-phosphate => D-Ribulose 1,5-bisphosphate. Reaction R01523.

Further reactions
* (S)-Malate <=> Pyruvate + CO2. (S)-Malate + NADP+ <=> Pyruvate + CO2 + NADPH + H+ (R00216, EC 1.1.1.40). Catalysed by malate dehydrogenase (oxaloacetate-decarboxylating)(NADP+): RIEPE_0182.

The pathway described above: Carbon fixation in photosynthetic organisms - Candidatus Riesia pediculicola
KEGG pathway rip00710
Class: Metabolism > Energy metabolism
